Exopolysaccharide biosynthesis - Aeromicrobium erythreum
KEGG pathway aer00543
Organism: Aeromicrobium erythreum (Prokaryotes > Bacteria > Actinomycetota > Aeromicrobium)
Derived from the reference map by orthology, which does not show that the pathway is active here.
Class: Metabolism > Glycan biosynthesis and metabolism

[Genes]
- AERYTH_10385: glycosyl transferase family 1 [K03208]
- AERYTH_06680: UDP-N-acetylmuramyl pentapeptide phosphotransferase [K02851; EC 2.7.8.33, 2.7.8.35]
- AERYTH_04810: glycosyl transferase [K11936; EC 2.4.1.-]
- AERYTH_15490: hypothetical protein [K13658; EC 2.4.1.251]
